AMP biosynthesis via salvage pathway in Takifugu rubripes

Class: Purine metabolism. Proteins placed by automatic annotation (unreviewed entries).

Sub-pathway: AMP from adenine
Step 1 of 1: adenine phosphoribosyltransferase (EC 2.4.2.7). Genes: LOC101068658 (A0A674PMM3), LOC115249633 (A0A674PQG4)
  AMP + diphosphate = 5-phospho-alpha-D-ribose 1-diphosphate + adenine [RHEA:16609]

Sub-pathway: AMP from adenosine
Step 1 of 1: adenosine kinase (EC 2.7.1.20). Genes: LOC101066176 (H2U9N9), adka (H2UKE8)
  adenosine + ATP = AMP + ADP + H(+) [RHEA:20824]
